Pathway: Biosynthesis of vancomycin group antibiotics - Agromyces protaetiae
KEGG pathway agf01055
Organism: Agromyces protaetiae (Prokaryotes > Bacteria > Actinomycetota > Agromyces)
Projected from a reference pathway through KEGG orthologs, so not all of it need apply to this organism.
Only part of this genome's gene assignments is listed here.
Class: Metabolism > Metabolism of terpenoids and polyketides

Reactions
dTDP-glucose => dTDP-4-oxo-6-deoxy-D-glucose. dTDP-glucose <=> dTDP-4-oxo-6-deoxy-D-glucose + H2O (R06513, EC 4.2.1.46). Catalysed by dTDP-glucose 4,6-dehydratase: rfbB (ET445_15885).
